Cell Envelope Biosynthesis in Mycoplasma meleagridis ATCC 25294
Subsystem of EMBL GEMs Mycoplasma meleagridis ATCC 25294, a genome-scale metabolic model of Mycoplasma meleagridis ATCC 25294. It holds 12 reactions.
The model file names no subsystems; reactions are grouped by the subsystem or pathway that their identifiers have in BiGG, VMH, KEGG or MetaCyc, so a group may be only a fragment of its pathway.

- Acyl carrier protein + ATP + Tetradecanoate (n-C14:0) → AMP + Myristoyl-ACP (n-C14:0ACP) + Diphosphate in the cytosol. Acyl-[acyl-carrier-protein] synthetase (n-C14:0) (EC 6.2.1.20), no gene assigned.
- Acyl carrier protein + ATP + Hexadecanoate (n-C16:0) → AMP + Palmitoyl-ACP (n-C16:0ACP) + Diphosphate in the cytosol. Acyl-[acyl-carrier-protein] synthetase  (n-C16:0) (EC 6.2.1.20), no gene assigned.
- Acyl carrier protein + ATP + Octadecenoate (n-C18:1) → AMP + Cis-octadec-11-enoyl-[acyl-carrier protein] (n-C18:1) + Diphosphate in the cytosol. Acyl-[acyl-carrier-protein] synthetase  (n-C18:1), no gene assigned.
- Acyl carrier protein + ATP + Octadecanoate (n-C18:0) → AMP + Octadecanoyl-ACP (n-C18:0ACP) + Diphosphate in the cytosol. Acyl-[acyl-carrier-protein] synthetase  (n-C18:0) (EC 6.2.1.20), no gene assigned.
- Acyl carrier protein + ATP + Dodecanoate (n-C12:0) → AMP + Dodecanoyl-ACP (n-C12:0ACP) + Diphosphate in the cytosol. Acyl-[acyl-carrier-protein] synthetase  (n-C12:0) (EC 6.2.1.), no gene assigned.
- ATP [cytosol] + CoA [cytosol] + H+ [periplasm] + Tetradecenoate (n-C14:1) [periplasm] → AMP [cytosol] + H+ [cytosol] + Diphosphate [cytosol] + Tetradecenoyl-CoA (n-C14:1CoA) [cytosol]. Fatty-acid-CoA ligase (tetradecenoate transport via vectoral Co-A coupling), no gene assigned.
- H2O + Tetradecenoyl-CoA (n-C14:1CoA) → CoA + H+ + Tetradecenoate (n-C14:1) in the cytosol. Fatty-acid-CoA thioesterase (tetradecenoate), no gene assigned.
- ATP [cytosol] + CoA [cytosol] + H+ [periplasm] + Hexadecenoate (n-C16:1) [periplasm] → AMP [cytosol] + H+ [cytosol] + Hexadecenoyl-CoA (n-C16:1CoA) [cytosol] + Diphosphate [cytosol]. Fatty-acid-CoA ligase (hexadecenoate transport via vectoral Co-A coupling), no gene assigned.
- H2O + Hexadecenoyl-CoA (n-C16:1CoA) → CoA + H+ + Hexadecenoate (n-C16:1) in the cytosol. Fatty-acid-CoA thioesterase (hexadecenoate), no gene assigned.
- Acyl carrier protein + ATP + Hexadecenoate (n-C16:1) → AMP + Cis-hexadec-9-enoyl-[acyl-carrier protein] (n-C16:1) + Diphosphate in the cytosol. Acyl-[acyl-carrier-protein] synthetase  (n-C16:1), no gene assigned.
- D-Glucose 1-phosphate + H+ + UTP → Diphosphate + UDPglucose in the cytosol. UTP-glucose-1-phosphate uridylyltransferase (irreversible) (EC 2.7.7.9), no gene assigned.
- Undecaprenyl-diphospho-N-acetylmuramoyl-(N-acetylglucosamine)-L-ala-D-glu-meso-2,6-diaminopimeloyl-D-ala-D-ala [cytosol] ⇌ Undecaprenyl-diphospho-N-acetylmuramoyl-(N-acetylglucosamine)-L-ala-D-glu-meso-2,6-diaminopimeloyl-D-ala-D-ala [extracellular space]. PBP substrate translocator, no gene assigned.